Lipoprotein biosynthesis (N-acyl transfer) in Antarctobacter heliothermus

Class: Protein modification. Proteins placed by automatic annotation (unreviewed entries).

Member: apolipoprotein N-acyltransferase (EC 2.3.1.269). Genes: lnt (ANTHELSMS3_01881, A0A222E2Z9), lnt (ANTHELSMS3_05008, A0A222EB29)
  N-terminal S-1,2-diacyl-sn-glyceryl-L-cysteinyl-[lipoprotein] + a glycerophospholipid = N-acyl-S-1,2-diacyl-sn-glyceryl-L-cysteinyl-[lipoprotein] + a 2-acyl-sn-glycero-3-phospholipid + H(+) [RHEA:48228]
